One subsystem of KBase model GCF_000009705.1, a genome-scale metabolic model of Nostoc sp. PCC 7120 = FACHB-418: 85 reactions and 10 genes.
The model file names no subsystems; reactions are grouped by the subsystem or pathway that their identifiers have in BiGG, VMH, KEGG or MetaCyc, so a group may be only a fragment of its pathway.

- H2O + 1-Acyl-sn-glycero-3-phosphoethanolamine hexadec-9-enoyl ⇌ H+ + Glycerophosphoethanolamine + hexadecenoate in the cytosol. Lysophospholipase L1 (2-acylglycerophosphoethanolamine, n-C16:1) (periplasm) (EC 3.1.1.5), encoded by PCC7120DELTA_RS06115.
- H2O + 2-Acyl-sn-glycero-3-phosphoethanolamine dodecanoyl ⇌ H+ + Glycerophosphoethanolamine + ddca in the cytosol. Lysophospholipase L2 (2-acylglycerophosphoethanolamine, n-C12:0) (EC 3.1.1.5), encoded by PCC7120DELTA_RS06115.
- H2O + L-2-Lysophosphatidylethanolamine ⇌ H+ + Glycerophosphoethanolamine + octadecenoate in the cytosol. Lysophospholipase L1 (2-acylglycerophosphoethanolamine, n-C18:1) (periplasm) (EC 3.1.1.5), encoded by PCC7120DELTA_RS06115.
- H2O + 2-Acyl-sn-glycero-3-phosphoethanolamine (n-C16:0) ⇌ H+ + Palmitate + Glycerophosphoethanolamine in the cytosol. Lysophospholipase L2 (2-acylglycerophosphoethanolamine, n-C16:0) (EC 3.1.1.5), encoded by PCC7120DELTA_RS06115.
- H2O + 1-hexadecanoyl-sn-glycerol 3-phosphate ⇌ 2 H+ + Glycerol-3-phosphate + Palmitate in the cytosol. Lysophospholipase L1 (2-acylglycerophosphotidate, n-C16:0) (periplasm) (EC 3.1.1.5), encoded by PCC7120DELTA_RS06115.
- H2O + 2-dodecanoyl-sn-glycerol 3-phosphate ⇌ 2 H+ + Glycerol-3-phosphate + ddca in the cytosol. Lysophospholipase L2 (2-acylglycerophosphotidate, n-C12:0) (EC 3.1.1.5), encoded by PCC7120DELTA_RS06115.
- H2O + 1-dodecanoyl-sn-glycerol 3-phosphate ⇌ H+ + Glycerol-3-phosphate + ddca in the cytosol. Lysophospholipase L1 (2-acylglycerophosphotidate, n-C12:0) (periplasm) (EC 3.1.1.5), encoded by PCC7120DELTA_RS06115.
- H2O + 2-octadec-11-enoyl-sn-glycerol 3-phosphate ⇌ 2 H+ + Glycerol-3-phosphate + octadecenoate in the cytosol. Lysophospholipase L2 (2-acylglycerophosphotidate, n-C18:1) (EC 3.1.1.5), encoded by PCC7120DELTA_RS06115.
- H2O + 1-octadec-11-enoyl-sn-glycerol 3-phosphate ⇌ 2 H+ + Glycerol-3-phosphate + octadecenoate in the cytosol. Lysophospholipase L1 (2-acylglycerophosphotidate, n-C18:1) (periplasm) (EC 3.1.1.5), encoded by PCC7120DELTA_RS06115.
- NADP + Glycerol-3-phosphate ⇌ NADPH + H+ + Glycerone-phosphate in the cytosol. sn-Glycerol-3-phosphate:NADP+ 2-oxidoreductase (EC 1.1.1.94), encoded by PCC7120DELTA_RS10260.
- NAD + Glycerol-3-phosphate ⇌ NADH + H+ + Glycerone-phosphate in the cytosol. sn-Glycerol-3-phosphate:NAD+ 2-oxidoreductase (EC 1.1.1.8, 1.1.1.94), encoded by PCC7120DELTA_RS10260.
- H+ + Glycerol-3-phosphate + Octadecanoyl-ACP → ACP + 1-octadecanoyl-sn-glycerol 3-phosphate in the cytosol. glycerol-3-phosphate acyltransferase (C18:0) (EC 2.3.1.15), encoded by PCC7120DELTA_RS04395 and PCC7120DELTA_RS03165.
- H2O + 1-octadecanoyl-sn-glycerol 3-phosphate ⇌ H+ + Glycerol-3-phosphate + ocdca in the cytosol. Lysophospholipase L1 (2-acylglycerophosphotidate, n-C18:0) (periplasm) (EC 3.1.1.5), encoded by PCC7120DELTA_RS06115.
- Glycerol-3-phosphate + CDP-1,2-dihexadecanoylglycerol ⇌ CMP + Phosphatidylglycerophosphate dihexadecanoyl in the cytosol. Phosphatidylglycerol synthase (n-C16:0) (EC 2.7.8.5), encoded by PCC7120DELTA_RS22025.
- Glycerol-3-phosphate + CDP-1,2-dioctadec-11-enoylglycerol ⇌ CMP + Phosphatidylglycerophosphate dioctadec-11-enoyl in the cytosol. Phosphatidylglycerol synthase (n-C18:1) (EC 2.7.8.5), encoded by PCC7120DELTA_RS22025.
- H2O + 2-octadecanoyl-sn-glycerol 3-phosphate ⇌ 2 H+ + Glycerol-3-phosphate + ocdca in the cytosol. Lysophospholipase L2 (2-acylglycerophosphotidate, n-C18:0) (EC 3.1.1.5), encoded by PCC7120DELTA_RS06115.
- H2O + 2-hexadec-9-enoyl-sn-glycerol 3-phosphate ⇌ 2 H+ + Glycerol-3-phosphate + hexadecenoate in the cytosol. Lysophospholipase L2 (2-acylglycerophosphotidate, n-C16:1) (EC 3.1.1.5), encoded by PCC7120DELTA_RS06115.
- Glycerol-3-phosphate + Dodecanoyl-ACP → ACP + 1-dodecanoyl-sn-glycerol 3-phosphate in the cytosol. glycerol-3-phosphate acyltransferase (C12:0) (EC 2.3.1.15), encoded by PCC7120DELTA_RS04395 and PCC7120DELTA_RS03165.
- H+ + Dodecanoyl-ACP + 1-dodecanoyl-sn-glycerol 3-phosphate → ACP + 1,2-didodecanoyl-sn-glycerol 3-phosphate in the cytosol. 1-tetradecanoyl-sn-glycerol 3-phosphate O-acyltransferase (n-C12:0) (EC 2.3.1.51), encoded by PCC7120DELTA_RS03180.
- CTP + 1,2-didodecanoyl-sn-glycerol 3-phosphate ⇌ PPi + H+ + CDP-1,2-didodecanoylglycerol in the cytosol. CDP-diacylglycerol synthetase (n-C12:0) (EC 2.7.7.41), encoded by PCC7120DELTA_RS21080.
- Glycerol-3-phosphate + CDP-1,2-didodecanoylglycerol ⇌ CMP + Phosphatidylglycerophosphate didodecanoyl in the cytosol. Phosphatidylglycerol synthase (n-C12:0) (EC 2.7.8.5), encoded by PCC7120DELTA_RS22025.
- ATP + 1,2-Diacyl-sn-glycerol didodecanoyl ⇌ ADP + 1,2-didodecanoyl-sn-glycerol 3-phosphate in the cytosol. diacylglycerol kinase (n-C12:0) (EC 2.7.1.107), encoded by PCC7120DELTA_RS03320.
- Glycerol-3-phosphate + CDP-1,2-dioctadecanoylglycerol ⇌ CMP + Phosphatidylglycerophosphate dioctadecanoyl in the cytosol. Phosphatidylglycerol synthase (n-C18:0) (EC 2.7.8.5), encoded by PCC7120DELTA_RS22025.
- H2O + Phosphatidylglycerophosphate dioctadecanoyl → Phosphate + H+ + Phosphatidylglycerol dioctadecanoyl in the cytosol. phosphatidylglycerol phosphate phosphatase (n-C18:0) (EC 3.1.3.27), no gene assigned.
- H2O + 2-hexadecanoyl-sn-glycerol 3-phosphate ⇌ 2 H+ + Glycerol-3-phosphate + Palmitate in the cytosol. Lysophospholipase L2 (2-acylglycerophosphotidate, n-C16:0) (EC 3.1.1.5), encoded by PCC7120DELTA_RS06115.
- Glycerol-3-phosphate + Myristoyl-ACP → ACP + 1-tetradecanoyl-sn-glycerol 3-phosphate in the cytosol. glycerol-3-phosphate acyltransferase (C14:0) (EC 2.3.1.15), encoded by PCC7120DELTA_RS04395 and PCC7120DELTA_RS03165.
- H+ + Myristoyl-ACP + 1-tetradecanoyl-sn-glycerol 3-phosphate → ACP + 1,2-ditetradecanoyl-sn-glycerol 3-phosphate in the cytosol. 1-tetradecanoyl-sn-glycerol 3-phosphate O-acyltransferase (n-C14:0) (EC 2.3.1.51), encoded by PCC7120DELTA_RS03180.
- CTP + 1,2-ditetradecanoyl-sn-glycerol 3-phosphate ⇌ PPi + H+ + CDP-1,2-ditetradecanoylglycerol in the cytosol. CDP-diacylglycerol synthetase (n-C14:0) (EC 2.7.7.41), encoded by PCC7120DELTA_RS21080.
- Glycerol-3-phosphate + CDP-1,2-ditetradecanoylglycerol ⇌ CMP + Phosphatidylglycerophosphate ditetradecanoyl in the cytosol. Phosphatidylglycerol synthase (n-C14:0) (EC 2.7.8.5), encoded by PCC7120DELTA_RS22025.
- ATP + 1,2-Diacyl-sn-glycerol ditetradecanoyl ⇌ ADP + 1,2-ditetradecanoyl-sn-glycerol 3-phosphate in the cytosol. diacylglycerol kinase (n-C14:0) (EC 2.7.1.107), encoded by PCC7120DELTA_RS03320.
- H2O + 1-tetradecanoyl-sn-glycerol 3-phosphate ⇌ H+ + Glycerol-3-phosphate + Myristic acid in the cytosol. Lysophospholipase L1 (2-acylglycerophosphotidate, n-C14:0) (periplasm) (EC 3.1.1.5), encoded by PCC7120DELTA_RS06115.
- 2 H+ + Glycerol-3-phosphate + Octadecenoyl-ACP → ACP + 1-octadec-11-enoyl-sn-glycerol 3-phosphate in the cytosol. glycerol-3-phosphate acyltransferase (C18:1) (EC 2.3.1.15), encoded by PCC7120DELTA_RS04395 and PCC7120DELTA_RS03165.
- H+ + Octadecenoyl-ACP + 1-octadec-11-enoyl-sn-glycerol 3-phosphate → ACP + 1,2-dioctadec-11-enoyl-sn-glycerol 3-phosphate in the cytosol. 1-octadec-7-enoyl-sn-glycerol 3-phosphate O-acyltransferase (n-C18:1) (EC 2.3.1.51), encoded by PCC7120DELTA_RS03180.
- ATP + 1,2-Diacyl-sn-glycerol dioctadec-11-enoyl ⇌ ADP + 1,2-dioctadec-11-enoyl-sn-glycerol 3-phosphate in the cytosol. diacylglycerol kinase (n-C18:1) (EC 2.7.1.107), encoded by PCC7120DELTA_RS03320.
- CTP + 1,2-dioctadec-11-enoyl-sn-glycerol 3-phosphate ⇌ PPi + H+ + CDP-1,2-dioctadec-11-enoylglycerol in the cytosol. CDP-diacylglycerol synthetase (n-C18:1) (EC 2.7.7.41), encoded by PCC7120DELTA_RS21080.
- Glycerol-3-phosphate + CDP-1,2-ditetradec-7-enoylglycerol ⇌ CMP + Phosphatidylglycerophosphate ditetradec-7-enoyl in the cytosol. Phosphatidylglycerol synthase (n-C14:1) (EC 2.7.8.5), encoded by PCC7120DELTA_RS22025.
- H2O + 2-tetradecanoyl-sn-glycerol 3-phosphate ⇌ 2 H+ + Glycerol-3-phosphate + Myristic acid in the cytosol. Lysophospholipase L2 (2-acylglycerophosphotidate, n-C14:0) (EC 3.1.1.5), encoded by PCC7120DELTA_RS06115.
- 2 H+ + Glycerol-3-phosphate + Tetradecenoyl-ACP → ACP + 1-tetradec-7-enoyl-sn-glycerol 3-phosphate in the cytosol. glycerol-3-phosphate acyltransferase (C14:1) (EC 2.3.1.15), encoded by PCC7120DELTA_RS04395 and PCC7120DELTA_RS03165.
- H2O + 1-tetradec-7-enoyl-sn-glycerol 3-phosphate → 2 H+ + Glycerol-3-phosphate + tetradecenoate in the cytosol. Lysophospholipase L1 (2-acylglycerophosphotidate, n-C14:1) (periplasm) (EC 3.1.1.5), encoded by PCC7120DELTA_RS06115.
- 2 H+ + Glycerol-3-phosphate + Hexadecenoyl-ACP → ACP + 1-hexadec-9-enoyl-sn-glycerol 3-phosphate in the cytosol. glycerol-3-phosphate acyltransferase (C16:1) (EC 2.3.1.15), encoded by PCC7120DELTA_RS04395 and PCC7120DELTA_RS03165.
- H+ + Hexadecenoyl-ACP + 1-hexadec-9-enoyl-sn-glycerol 3-phosphate → ACP + 1,2-dihexadec-9-enoyl-sn-glycerol 3-phosphate in the cytosol. 1-hexadec-7-enoyl-sn-glycerol 3-phosphate O-acyltransferase (n-C16:1) (EC 2.3.1.51), encoded by PCC7120DELTA_RS03180.
- CTP + 1,2-dihexadec-9-enoyl-sn-glycerol 3-phosphate ⇌ PPi + H+ + CDP-1,2-dihexadec-9-enoylglycerol in the cytosol. CDP-diacylglycerol synthetase (n-C16:1) (EC 2.7.7.41), encoded by PCC7120DELTA_RS21080.
- Glycerol-3-phosphate + CDP-1,2-dihexadec-9-enoylglycerol ⇌ CMP + Phosphatidylglycerophosphate dihexadec-9-enoyl in the cytosol. Phosphatidylglycerol synthase (n-C16:1) (EC 2.7.8.5), encoded by PCC7120DELTA_RS22025.
- ATP + 1,2-Diacyl-sn-glycerol dihexadec-9-enoyl ⇌ ADP + 1,2-dihexadec-9-enoyl-sn-glycerol 3-phosphate in the cytosol. diacylglycerol kinase (n-C16:1) (EC 2.7.1.107), encoded by PCC7120DELTA_RS03320.
- H2O + 1-hexadec-9-enoyl-sn-glycerol 3-phosphate ⇌ 2 H+ + Glycerol-3-phosphate + hexadecenoate in the cytosol. Lysophospholipase L1 (2-acylglycerophosphotidate, n-C16:1) (periplasm) (EC 3.1.1.5), encoded by PCC7120DELTA_RS06115.
- 2 H+ + Glycerol-3-phosphate + Palmitoyl-ACP → ACP + 1-hexadecanoyl-sn-glycerol 3-phosphate in the cytosol. glycerol-3-phosphate acyltransferase (C16:0) (EC 2.3.1.15), encoded by PCC7120DELTA_RS04395 and PCC7120DELTA_RS03165.
- H+ + Palmitoyl-ACP + 1-hexadecanoyl-sn-glycerol 3-phosphate → ACP + 1,2-dihexadecanoyl-sn-glycerol 3-phosphate in the cytosol. 1-hexadecanoyl-sn-glycerol 3-phosphate O-acyltransferase (n-C16:0) (EC 2.3.1.51), encoded by PCC7120DELTA_RS03180.
- ATP + 1,2-Diacyl-sn-glycerol dihexadecanoyl ⇌ ADP + 1,2-dihexadecanoyl-sn-glycerol 3-phosphate in the cytosol. diacylglycerol kinase (n-C16:0) (EC 2.7.1.107), encoded by PCC7120DELTA_RS03320.
- CTP + 1,2-dihexadecanoyl-sn-glycerol 3-phosphate ⇌ PPi + H+ + CDP-1,2-dihexadecanoylglycerol in the cytosol. CDP-diacylglycerol synthetase (n-C16:0) (EC 2.7.7.41), encoded by PCC7120DELTA_RS21080.
- H2O + 1-Acyl-sn-glycero-3-phosphoglycerol hexadec-9-enoyl ⇌ H+ + Glycerophosphoglycerol + hexadecenoate in the cytosol. Lysophospholipase L1 (2-acylglycerophosphoglycerol, n-C16:1) (periplasm) (EC 3.1.1.5), encoded by PCC7120DELTA_RS06115.
- H2O + Glycerophosphoglycerol → H+ + Glycerol-3-phosphate + Glycerol in the cytosol. Glycerophosphodiester phosphodiesterase (Glycerophosphoglycerol) (EC 3.1.4.46), encoded by PCC7120DELTA_RS07115 and PCC7120DELTA_RS03340.
- H2O + 2-Acyl-sn-glycero-3-phosphoglycerol dodecanoyl ⇌ H+ + ddca + Glycerophosphoglycerol in the cytosol. Lysophospholipase L2 (2-acylglycerophosphoglycerol, n-C12:0) (EC 3.1.1.5), encoded by PCC7120DELTA_RS06115.
- H2O + 1-Acyl-sn-glycero-3-phosphoethanolamine dodecanoyl ⇌ H+ + Glycerophosphoethanolamine + ddca in the cytosol. Lysophospholipase L1 (2-acylglycerophosphoethanolamine, n-C12:0) (periplasm) (EC 3.1.1.5), encoded by PCC7120DELTA_RS06115.
- H2O + 2-Acyl-sn-glycero-3-phosphoethanolamine octadec-11-enoyl ⇌ H+ + Glycerophosphoethanolamine + octadecenoate in the cytosol. Lysophospholipase L2 (2-acylglycerophosphoethanolamine, n-C18:1) (EC 3.1.1.5), encoded by PCC7120DELTA_RS06115.
- H2O + 2-Acyl-sn-glycero-3-phosphoethanolamine tetradecanoyl ⇌ H+ + Glycerophosphoethanolamine + Myristic acid in the cytosol. Lysophospholipase L2 (2-acylglycerophosphoethanolamine, n-C14:0) (EC 3.1.1.5), encoded by PCC7120DELTA_RS06115.
- H2O + 2-Acyl-sn-glycero-3-phosphoethanolamine (n-C18:0) ⇌ H+ + Glycerophosphoethanolamine + ocdca in the cytosol. Lysophospholipase L2 (2-acylglycerophosphoethanolamine, n-C18:0) (EC 3.1.1.5), encoded by PCC7120DELTA_RS06115.
- H2O + 1-Acyl-sn-glycero-3-phosphoethanolamine tetradecanoyl ⇌ H+ + Glycerophosphoethanolamine + Myristic acid in the cytosol. Lysophospholipase L1 (2-acylglycerophosphoethanolamine, n-C14:0) (periplasm) (EC 3.1.1.5), encoded by PCC7120DELTA_RS06115.
- H2O + Glycerophosphoethanolamine → H+ + Glycerol-3-phosphate + Aminoethanol in the cytosol. sn-Glycero-3-phosphoethanolamine glycerophosphohydrolase (EC 3.1.4.2, 3.1.4.46), encoded by PCC7120DELTA_RS07115 and PCC7120DELTA_RS03340.
- H2O + 1-Acyl-sn-glycero-3-phosphoethanolamine hexadecanoyl ⇌ H+ + Palmitate + Glycerophosphoethanolamine in the cytosol. Lysophospholipase L1 (2-acylglycerophosphoethanolamine, n-C16:0) (periplasm) (EC 3.1.1.5), encoded by PCC7120DELTA_RS06115.
- H2O + 1-Acyl-sn-glycero-3-phosphoglycerol hexadecanoyl ⇌ H+ + Palmitate + Glycerophosphoglycerol in the cytosol. Lysophospholipase L1 (2-acylglycerophosphoglycerol, n-C16:0) (periplasm) (EC 3.1.1.5), encoded by PCC7120DELTA_RS06115.
- H2O + 2-Acyl-sn-glycero-3-phosphoglycerol hexadecanoyl ⇌ H+ + Palmitate + Glycerophosphoglycerol in the cytosol. Lysophospholipase L2 (2-acylglycerophosphoglycerol, n-C16:0) (EC 3.1.1.5), encoded by PCC7120DELTA_RS06115.
- H2O + 1-Acyl-sn-glycero-3-phosphoglycerol octadecanoyl ⇌ H+ + ocdca + Glycerophosphoglycerol in the cytosol. Lysophospholipase L1 (2-acylglycerophosphoglycerol, n-C18:0) (periplasm) (EC 3.1.1.5), encoded by PCC7120DELTA_RS06115.
- H2O + 2-Acyl-sn-glycero-3-phosphoglycerol octadecanoyl ⇌ H+ + ocdca + Glycerophosphoglycerol in the cytosol. Lysophospholipase L2 (2-acylglycerophosphoglycerol, n-C18:0) (EC 3.1.1.5), encoded by PCC7120DELTA_RS06115.
- H2O + 1-Acyl-sn-glycero-3-phosphoglycerol tetradec-7-enoyl ⇌ H+ + Glycerophosphoglycerol + tetradecenoate in the cytosol. Lysophospholipase L1 (2-acylglycerophosphoglycerol, n-C14:1) (periplasm) (EC 3.1.1.5), encoded by PCC7120DELTA_RS06115.
- H2O + 2-Acyl-sn-glycero-3-phosphoglycerol tetradecanoyl ⇌ H+ + Glycerophosphoglycerol + Myristic acid in the cytosol. Lysophospholipase L2 (2-acylglycerophosphoglycerol, n-C14:0) (EC 3.1.1.5), encoded by PCC7120DELTA_RS06115.
- H2O + 2-Acyl-sn-glycero-3-phosphoglycerol octadec-11-enoyl ⇌ H+ + Glycerophosphoglycerol + octadecenoate in the cytosol. Lysophospholipase L2 (2-acylglycerophosphoglycerol, n-C18:1) (EC 3.1.1.5), encoded by PCC7120DELTA_RS06115.
- H2O + 1-Acyl-sn-glycero-3-phosphoglycerol dodecanoyl ⇌ H+ + ddca + Glycerophosphoglycerol in the cytosol. Lysophospholipase L1 (2-acylglycerophosphoglycerol, n-C12:0) (periplasm) (EC 3.1.1.5), encoded by PCC7120DELTA_RS06115.
- H2O + 1-Acyl-sn-glycero-3-phosphoglycerol tetradecanoyl ⇌ H+ + Glycerophosphoglycerol + Myristic acid in the cytosol. Lysophospholipase L1 (2-acylglycerophosphoglycerol, n-C14:0) (periplasm) (EC 3.1.1.5), encoded by PCC7120DELTA_RS06115.
- H2O + 1-Acyl-sn-glycero-3-phosphoglycerol octadec-11-enoyl ⇌ H+ + Glycerophosphoglycerol + octadecenoate in the cytosol. Lysophospholipase L1 (2-acylglycerophosphoglycerol, n-C18:1) (periplasm) (EC 3.1.1.5), encoded by PCC7120DELTA_RS06115.
- H2O + 2-Acyl-sn-glycero-3-phosphoglycerol hexadec-9-enoyl ⇌ H+ + Glycerophosphoglycerol + hexadecenoate in the cytosol. Lysophospholipase L2 (2-acylglycerophosphoglycerol, n-C16:1) (EC 3.1.1.5), encoded by PCC7120DELTA_RS06115.
- H2O + 2-Acyl-sn-glycero-3-phosphoethanolamine hexadec-9-enoyl ⇌ H+ + Glycerophosphoethanolamine + hexadecenoate in the cytosol. Lysophospholipase L2 (2-acylglycerophosphoethanolamine, n-C16:1) (EC 3.1.1.5), encoded by PCC7120DELTA_RS06115.
- H2O + 1-Acyl-sn-glycero-3-phosphoethanolamine tetradec-7-enoyl ⇌ H+ + Glycerophosphoethanolamine + tetradecenoate in the cytosol. Lysophospholipase L1 (2-acylglycerophosphoethanolamine, n-C14:1) (periplasm) (EC 3.1.1.5), encoded by PCC7120DELTA_RS06115.
- H+ + Tetradecenoyl-ACP + 1-tetradec-7-enoyl-sn-glycerol 3-phosphate → ACP + 1,2-ditetradec-7-enoyl-sn-glycerol 3-phosphate in the cytosol. 1-tetradec-7-enoyl-sn-glycerol 3-phosphate O-acyltransferase (n-C14:1) (EC 2.3.1.51), encoded by PCC7120DELTA_RS03180.
- ATP + 1,2-Diacyl-sn-glycerol ditetradec-7-enoyl ⇌ ADP + 1,2-ditetradec-7-enoyl-sn-glycerol 3-phosphate in the cytosol. diacylglycerol kinase (n-C14:1) (EC 2.7.1.107), encoded by PCC7120DELTA_RS03320.
- CTP + 1,2-ditetradec-7-enoyl-sn-glycerol 3-phosphate ⇌ PPi + H+ + CDP-1,2-ditetradec-7-enoylglycerol in the cytosol. CDP-diacylglycerol synthetase (n-C14:1) (EC 2.7.7.41), encoded by PCC7120DELTA_RS21080.
- 2 H+ + Octadecanoyl-ACP + 1-octadecanoyl-sn-glycerol 3-phosphate → ACP + 1,2-dioctadecanoyl-sn-glycerol 3-phosphate in the cytosol. 1-octadecanoyl-sn-glycerol 3-phosphate O-acyltransferase (n-C18:0) (EC 2.3.1.51), encoded by PCC7120DELTA_RS03180.
- CTP + 1,2-dioctadecanoyl-sn-glycerol 3-phosphate ⇌ PPi + H+ + CDP-1,2-dioctadecanoylglycerol in the cytosol. CDP-diacylglycerol synthetase (n-C18:0) (EC 2.7.7.41), encoded by PCC7120DELTA_RS21080.
- L-Serine + CDP-1,2-dioctadecanoylglycerol → CMP + 2 H+ + phosphatidylserine dioctadecanoyl in the cytosol. Phosphatidylserine syntase (n-C18:0) (EC 2.7.8.8), no gene assigned.
- 2 H+ + phosphatidylserine dioctadecanoyl → CO2 + phosphatidylethanolamine dioctadecanoyl in the cytosol. Phosphatidylserine decarboxylase (n-C18:0) (EC 4.1.1.65), no gene assigned.
- ATP + 1,2-Diacyl-sn-glycerol dioctadecanoyl ⇌ ADP + 1,2-dioctadecanoyl-sn-glycerol 3-phosphate in the cytosol. diacylglycerol kinase (n-C18:0) (EC 2.7.1.107), encoded by PCC7120DELTA_RS03320.
- H2O + Glycerophosphocholine → H+ + Glycerol-3-phosphate + Choline in the cytosol. sn-Glycero-3-phosphocholine glycerophosphohydrolase (EC 3.1.4.2, 3.1.4.46), encoded by PCC7120DELTA_RS07115 and PCC7120DELTA_RS03340.
- H2O + 2-Acyl-sn-glycero-3-phosphoglycerol tetradec-7-enoyl → H+ + Glycerophosphoglycerol + tetradecenoate in the cytosol. Lysophospholipase L2 (2-acylglycerophosphoglycerol, n-C14:1) (EC 3.1.1.5), encoded by PCC7120DELTA_RS06115.
- H2O + 2-Acyl-sn-glycero-3-phosphoethanolamine tetradec-7-enoyl → H+ + Glycerophosphoethanolamine + tetradecenoate in the cytosol. Lysophospholipase L2 (2-acylglycerophosphoethanolamine, n-C14:1) (EC 3.1.1.5), encoded by PCC7120DELTA_RS06115.
- H2O + H+ + L-2-Lysophosphatidylethanolamine → Glycerophosphoethanolamine + ocdca in the cytosol. Lysophospholipase L1 (2-acylglycerophosphoethanolamine, n-C18:0) (periplasm) (EC 3.1.1.5), encoded by PCC7120DELTA_RS06115.
- H2O + 2-tetradec-7-enoyl-sn-glycerol 3-phosphate → 2 H+ + Glycerol-3-phosphate + tetradecenoate in the cytosol. Lysophospholipase L2 (2-acylglycerophosphotidate, n-C14:1) (EC 3.1.1.5), encoded by PCC7120DELTA_RS06115.

Genes: PCC7120DELTA_RS06115, PCC7120DELTA_RS03180, PCC7120DELTA_RS03320, PCC7120DELTA_RS21080, PCC7120DELTA_RS07115, PCC7120DELTA_RS03340, PCC7120DELTA_RS10260, PCC7120DELTA_RS04395, PCC7120DELTA_RS03165, PCC7120DELTA_RS22025

Subsystem: Glycerophospholipid metabolism